Organism: Gluconacetobacter tumulisoli. Proteins placed by automatic annotation (unreviewed entries).

Member: glycerol-3-phosphate dehydrogenase [NAD(P)(+)] (EC 1.1.1.94); glycerol-3-phosphate dehydrogenase (NAD(+)) (EC 1.1.1.8). Genes: gpsA (HLH28_06110, A0A7W4PM06)
  sn-glycerol 3-phosphate + NAD(+) = dihydroxyacetone phosphate + NADH + H(+) [RHEA:11092]
  sn-glycerol 3-phosphate + NADP(+) = dihydroxyacetone phosphate + NADPH + H(+) [RHEA:11096]

Pathway: glycerophospholipid metabolism (membrane lipid metabolism) in Gluconacetobacter tumulisoli.
